Organism: Steroidobacter denitrificans. Proteins placed by automatic annotation (unreviewed entries).

Sub-pathway: D-alanine from L-alanine
Step 1 of 1: alanine racemase (EC 5.1.1.1). Genes: ACG33_04580 (A0A127F7G2)
  L-alanine = D-alanine [RHEA:20249]

Pathway: D-alanine biosynthesis (amino-acid biosynthesis) in Steroidobacter denitrificans.
